Organism: Homo sapiens

Components:
BLTP3B (Bridge-like lipid transfer protein family member 3B, UniProt A0JNW5)
DIO3 (Thyroxine 5-deiodinase, UniProt P55073)
HERC3 (Probable E3 ubiquitin-protein ligase HERC3, UniProt Q15034)

hu.MAP: huMAP3_09104.1
Evidence: machine learning method evidence used in automatic assertion (ECO:0008004)

Complex: Predicted complex BLTP3B-DIO3-HERC3
Complex Portal accession: CPX-23433